# beta-Alanine metabolism - Thioclava litoralis
KEGG pathway tlb00410
Organism: Thioclava litoralis (Prokaryotes > Bacteria > Alphaproteobacteria > Thioclava)
Genes are placed on KEGG's reference pathway by orthology. The organism may not use every step.
Only part of this genome's gene assignments is listed here.
Class: Metabolism > Metabolism of other amino acids

[Reactions]
- 3-Oxopropanoate => Acetyl-CoA. 3-Oxopropanoate + CoA + NAD+ <=> Acetyl-CoA + CO2 + NADH + H+ (R00705, EC 1.2.1.18, 1.2.1.27). Catalysed by malonate-semialdehyde dehydrogenase (acetylating) / methylmalonate-semialdehyde dehydrogenase: RPE78_00560.
- 3-Oxopropanoate => Acetyl-CoA. 3-Oxopropanoate + CoA + NADP+ <=> Acetyl-CoA + CO2 + NADPH + H+ (R00706, EC 1.2.1.18). Catalysed by malonate-semialdehyde dehydrogenase (acetylating) / methylmalonate-semialdehyde dehydrogenase: RPE78_00560.
- beta-Alanine => Pantothenate. ATP + (R)-Pantoate + beta-Alanine <=> AMP + Diphosphate + Pantothenate (R02473, EC 6.3.2.1). Catalysed by pantoate--beta-alanine ligase: panC (RPE78_04990).
- 5,6-Dihydrouracil <=> Uracil. 5,6-Dihydrouracil + NAD+ <=> Uracil + NADH + H+ (R00977, EC 1.3.1.1). Catalysed by dihydropyrimidine dehydrogenase (NAD+) subunit PreA: preA (RPE78_00940).
- 5,6-Dihydrouracil <=> 3-Ureidopropionate. 5,6-Dihydrouracil + H2O <=> 3-Ureidopropionate (R02269, EC 3.5.2.2). Catalysed by dihydropyrimidinase: hydA (RPE78_00905).
- 3-Aminopropanal => beta-Alanine. 3-Aminopropanal + NAD+ + H2O <=> beta-Alanine + NADH + H+ (R00904, EC 1.2.1.3). Catalysed by aldehyde dehydrogenase (NAD+): RPE78_07190.
- 4-Aminobutyraldehyde => 4-Aminobutanoate. 4-Aminobutyraldehyde + NAD+ + H2O <=> 4-Aminobutanoate + NADH + H+ (R02549, EC 1.2.1.3). Catalysed by aldehyde dehydrogenase (NAD+): RPE78_07190.

[Modules complete in this genome]
- Pyrimidine degradation, uracil => beta-alanine, thymine => 3-aminoisobutanoate (M00046)
